Peptidoglycan biosynthesis in Kaistella haifensis DSM 19056

Class: Cell wall biogenesis. Proteins placed by automatic annotation (unreviewed entries).

Member: D-alanine--D-alanine ligase (EC 6.3.2.4). Genes: ddl (AP75_00465, A0A246BCP9)
  2 D-alanine + ATP = D-alanyl-D-alanine + ADP + phosphate + H(+) [RHEA:11224]
Member: UDP-N-acetylmuramate dehydrogenase (EC 1.3.1.98). Genes: murB (AP75_00375, A0A246BDI4)
  UDP-N-acetyl-alpha-D-muramate + NADP(+) = UDP-N-acetyl-3-O-(1-carboxyvinyl)-alpha-D-glucosamine + NADPH + H(+) [RHEA:12248]
Member: glutamate racemase (EC 5.1.1.3). Genes: murI (AP75_00450, A0A246BCP3)
  L-glutamate = D-glutamate [RHEA:12813]
Member: UDP-N-acetylmuramoyl-L-alanine--D-glutamate ligase (EC 6.3.2.9). Genes: murD (AP75_06045, A0A246B9Q6)
  UDP-N-acetyl-alpha-D-muramoyl-L-alanine + D-glutamate + ATP = UDP-N-acetyl-alpha-D-muramoyl-L-alanyl-D-glutamate + ADP + phosphate + H(+) [RHEA:16429]
Member: UDP-N-acetylglucosamine 1-carboxyvinyltransferase (EC 2.5.1.7). Genes: murA (AP75_03510, A0A246BC23)
  phosphoenolpyruvate + UDP-N-acetyl-alpha-D-glucosamine = UDP-N-acetyl-3-O-(1-carboxyvinyl)-alpha-D-glucosamine + phosphate [RHEA:18681]
Member: UDP-N-acetylmuramate--L-alanine ligase (EC 6.3.2.8). Genes: murC (AP75_06060, A0A246B9N7)
  UDP-N-acetyl-alpha-D-muramate + L-alanine + ATP = UDP-N-acetyl-alpha-D-muramoyl-L-alanine + ADP + phosphate + H(+) [RHEA:23372]
Member: UDP-N-acetylmuramoyl-L-alanyl-D-glutamate--2,6-diaminopimelate ligase (EC 6.3.2.13). Genes: murE (AP75_06035, A0A246B9N9)
  UDP-N-acetyl-alpha-D-muramoyl-L-alanyl-D-glutamate + meso-2,6-diaminopimelate + ATP = UDP-N-acetyl-alpha-D-muramoyl-L-alanyl-gamma-D-glutamyl-meso-2,6-diaminopimelate + ADP + phosphate + H(+) [RHEA:23676]
Member: peptidoglycan glycosyltransferase (EC 2.4.99.28). Genes: mtgA (AP75_09225, A0A2D0A652)
  [GlcNAc-(1->4)-Mur2Ac(oyl-L-Ala-gamma-D-Glu-L-Lys-D-Ala-D-Ala)](n)-di-trans,octa-cis-undecaprenyl diphosphate + beta-D-GlcNAc-(1->4)-Mur2Ac(oyl-L-Ala-gamma-D-Glu-L-Lys-D-Ala-D-Ala)-di-trans,octa-cis-undecaprenyl diphosphate = [GlcNAc-(1->4)-Mur2Ac(oyl-L-Ala-gamma-D-Glu-L-Lys-D-Ala-D-Ala)](n+1)-di-trans,octa-cis-undecaprenyl diphosphate + di-trans,octa-cis-undecaprenyl diphosphate + H(+) [RHEA:23708]
Member: UDP-N-acetylmuramoyl-tripeptide--D-alanyl-D-alanine ligase (EC 6.3.2.10). Genes: murF (AP75_03145, A0A246BBT1)
  D-alanyl-D-alanine + UDP-N-acetyl-alpha-D-muramoyl-L-alanyl-gamma-D-glutamyl-meso-2,6-diaminopimelate + ATP = UDP-N-acetyl-alpha-D-muramoyl-L-alanyl-gamma-D-glutamyl-meso-2,6-diaminopimeloyl-D-alanyl-D-alanine + ADP + phosphate + H(+) [RHEA:28374]
Member: phospho-N-acetylmuramoyl-pentapeptide-transferase (EC 2.7.8.13). Genes: mraY (AP75_06040, A0A246BAI4)
  UDP-N-acetyl-alpha-D-muramoyl-L-alanyl-gamma-D-glutamyl-meso-2,6-diaminopimeloyl-D-alanyl-D-alanine + di-trans,octa-cis-undecaprenyl phosphate = di-trans,octa-cis-undecaprenyl diphospho-N-acetyl-alpha-D-muramoyl-L-alanyl-D-glutamyl-meso-2,6-diaminopimeloyl-D-alanyl-D-alanine + UMP [RHEA:28386]
Member: undecaprenyldiphospho-muramoylpentapeptide beta-N-acetylglucosaminyltransferase (EC 2.4.1.227). Genes: murG (AP75_06055, A0A246B9M8)
  di-trans,octa-cis-undecaprenyl diphospho-N-acetyl-alpha-D-muramoyl-L-alanyl-D-glutamyl-meso-2,6-diaminopimeloyl-D-alanyl-D-alanine + UDP-N-acetyl-alpha-D-glucosamine = di-trans,octa-cis-undecaprenyl diphospho-[N-acetyl-alpha-D-glucosaminyl-(1->4)]-N-acetyl-alpha-D-muramoyl-L-alanyl-D-glutamyl-meso-2,6-diaminopimeloyl-D-alanyl-D-alanine + UDP + H(+) [RHEA:31227]
Other members. Genes: AP75_11420 (A0A246B7R1)
